# Two-component system - Agrobacterium larrymoorei
KEGG pathway alf02020
Organism: Agrobacterium larrymoorei (Prokaryotes > Bacteria > Alphaproteobacteria > Agrobacterium)
Projected from a reference pathway through KEGG orthologs, so not all of it need apply to this organism.
Class: Environmental Information Processing > Signal transduction

[Interactions and regulation (reference wiring, genes placed by orthology)]
Orthophosphate is linked to phoR (relation type not given).
phoR activates phoB by phosphorylation.
phoB induces expression of CFBP5473_00605 [ALP].
Potassium cation is linked to CFBP5473_04905 [envZ] (relation type not given).
CFBP5473_04905 [envZ] activates CFBP5473_04910 [ompR] by phosphorylation.
Potassium cation activates CFBP5473_13290 [kdpD].
CFBP5473_13290 [kdpD] activates CFBP5473_13295 [kdpE] by phosphorylation.
CFBP5473_13295 [kdpE] induces expression of kdpA, kdpB and kdpC.
CFBP5473_03695 [tctE] activates CFBP5473_03690 [tctD] by phosphorylation.
CFBP5473_03690 [tctD] induces expression of CFBP5473_03670 [tctA]/CFBP5473_00580 [tctA]/CFBP5473_18625 [tctA], CFBP5473_00575 [tctB]/CFBP5473_03675 [tctB]/CFBP5473_18620 [tctB] and CFBP5473_03680 [tctC]/CFBP5473_00570 [tctC].
CFBP5473_14220 [glnD] activates CFBP5473_07505 [glnB].
CFBP5473_07505 [glnB] activates CFBP5473_07860 [glnL].
CFBP5473_07860 [glnL] activates ntrC by phosphorylation.
ntrC induces expression of glnA group (glnA, CFBP5473_00140 [glnA], CFBP5473_04285 [glnA], CFBP5473_12645 [glnA], CFBP5473_05290 [glnA]).
Nitrogen is linked to CFBP5473_07860 [glnL] and CFBP5473_07870 [ntrY] (relation type not given).
CFBP5473_07870 [ntrY] activates CFBP5473_07875 [ntrX] by phosphorylation.
Succinate/(S)-Malate/L-Aspartate is linked to CFBP5473_19880 [dctB]/CFBP5473_00560 [dctB] (relation type not given).
CFBP5473_19880 [dctB]/CFBP5473_00560 [dctB] activates CFBP5473_19885 [dctD]/CFBP5473_00565 [dctD] by phosphorylation.
CFBP5473_19885 [dctD]/CFBP5473_00565 [dctD] induces expression of CFBP5473_19875 [dctA].
CFBP5473_01070 [chvG] activates CFBP5473_01065 [chvI] by phosphorylation.
The complex of CFBP5473_13215 [cheA]/CFBP5473_17465 [cheA] + CFBP5473_02860 [mcp] group (CFBP5473_02860 [mcp], CFBP5473_06870 [mcp], CFBP5473_14630 [mcp], CFBP5473_14730 [mcp], CFBP5473_14735 [mcp], CFBP5473_22690 [mcp], CFBP5473_10955 [mcp], CFBP5473_22870 [mcp], CFBP5473_11210 [mcp], CFBP5473_11645 [mcp], CFBP5473_03845 [mcp], CFBP5473_11985 [mcp], CFBP5473_12085 [mcp], CFBP5473_12195 [mcp], CFBP5473_04725 [mcp], CFBP5473_05115 [mcp], CFBP5473_05385 [mcp], CFBP5473_13155 [mcp], CFBP5473_13230 [mcp], CFBP5473_17475 [mcp], CFBP5473_17480 [mcp], CFBP5473_17485 [mcp], CFBP5473_17490 [mcp], CFBP5473_21425 [mcp], CFBP5473_05900 [mcp], CFBP5473_05915 [mcp], CFBP5473_17700 [mcp], CFBP5473_13995 [mcp], CFBP5473_21895 [mcp], CFBP5473_02320 [mcp], CFBP5473_02330 [mcp], CFBP5473_06480 [mcp], CFBP5473_10280 [mcp], CFBP5473_18315 [mcp]) + CFBP5473_05660 [cheW] group (CFBP5473_05660 [cheW], CFBP5473_17470 [cheW], CFBP5473_17495 [cheW], CFBP5473_10960 [cheW], CFBP5473_02325 [cheW]) activates CFBP5473_13200 [cheY]/CFBP5473_13220 [cheY]/CFBP5473_17460 [cheY] and CFBP5473_13205 [cheB] group (CFBP5473_13205 [cheB], CFBP5473_17505 [cheB], CFBP5473_14590 [cheB], CFBP5473_08130 [cheBR]) by phosphorylation.
CFBP5473_13205 [cheB] group inhibits CFBP5473_02860 [mcp] group by demethylation.
CFBP5473_13210 [cheR] group (CFBP5473_13210 [cheR], CFBP5473_17500 [cheR], CFBP5473_14595 [cheR], CFBP5473_08130 [cheBR]) activates CFBP5473_02860 [mcp] group by methylation.
CFBP5473_10980 [divJ] activates CFBP5473_09090 [pleD] and CFBP5473_09095 [divK] by phosphorylation.
CFBP5473_09095 [divK] activates CFBP5473_06550 [pleC]/CFBP5473_10580 [pleC].
CFBP5473_09095 [divK] indirectly inhibits CFBP5473_08250 [cckA].
CFBP5473_08250 [cckA] activates CFBP5473_04185 [chpT] by phosphorylation.
CFBP5473_04185 [chpT] inhibits CFBP5473_03085 [cpdR]/CFBP5473_18290 [cpdR] by phosphorylation.
CFBP5473_04185 [chpT] activates CFBP5473_04200 [ctrA] by phosphorylation.
CFBP5473_06550 [pleC]/CFBP5473_10580 [pleC] activates CFBP5473_09090 [pleD] by phosphorylation.
CFBP5473_09090 [pleD] is linked to 3',5'-Cyclic diGMP (relation type not given).
CFBP5473_17450 [rpfG] acts indirectly on rpoN.
CFBP5473_00980 [regB] activates CFBP5473_00985 [regA] by phosphorylation.
CFBP5473_00985 [regA] induces expression of CFBP5473_17835 [CYC]/CFBP5473_00475 [CYC], petA, CFBP5473_04745 [CYTB], CFBP5473_04750 [CYC1], ccoN, ccoO, CFBP5473_08355 [ccoQ] and ccoP.

[Genes]
phoR (CFBP5473_13745): phosphate regulon sensor histidine kinase PhoR [K07636; EC 2.7.13.3]
phoB (CFBP5473_13715): phosphate regulon transcriptional regulatory protein PhoB [K07657]
CFBP5473_00605: alkaline phosphatase [K01077; EC 3.1.3.1]
CFBP5473_13740: phosphonate ABC transporter substrate-binding protein [K02040]
CFBP5473_04905: HAMP domain-containing protein [K07638; EC 2.7.13.3]
CFBP5473_04910: response regulator transcription factor [K07659]
CFBP5473_05830: Do family serine endopeptidase [K04771; EC 3.4.21.107]
CFBP5473_10615: Do family serine endopeptidase [K04771; EC 3.4.21.107]
CFBP5473_19160: efflux RND transporter periplasmic adaptor subunit [K07799]
CFBP5473_13070: flagellin [K02406]
CFBP5473_13075: flagellin [K02406]
CFBP5473_13080: flagellin [K02406]
CFBP5473_13085: flagellin [K02406]
CFBP5473_03640: flagellin [K02406]
CFBP5473_20200: flagellin [K02406]
motA (CFBP5473_13110): flagellar motor stator protein MotA [K02556]
CFBP5473_13290: sensor histidine kinase KdpD [K07646; EC 2.7.13.3]
CFBP5473_13295: response regulator [K07667]
kdpA (CFBP5473_13275): potassium-transporting ATPase subunit KdpA [K01546]
kdpB (CFBP5473_13280): potassium-transporting ATPase subunit KdpB [K01547; EC 7.2.2.6]
kdpC (CFBP5473_13285): potassium-transporting ATPase subunit KdpC [K01548]
CFBP5473_03695: sensor histidine kinase [K07649; EC 2.7.13.3]
CFBP5473_03690: response regulator [K07774]
CFBP5473_03670: tripartite tricarboxylate transporter permease [K07793]
CFBP5473_00580: tripartite tricarboxylate transporter permease [K07793]
CFBP5473_18625: tripartite tricarboxylate transporter permease [K07793]
CFBP5473_00575: tripartite tricarboxylate transporter TctB family protein [K07794]
CFBP5473_03675: tripartite tricarboxylate transporter TctB family protein [K07794]
CFBP5473_18620: tripartite tricarboxylate transporter TctB family protein [K07794]
CFBP5473_03680: tripartite tricarboxylate transporter substrate binding protein [K07795]
CFBP5473_00570: tripartite tricarboxylate transporter substrate binding protein BugD [K07795]
CFBP5473_09375: heme A synthase [K02259; EC 1.17.99.9]
dnaA (CFBP5473_00005): chromosomal replication initiator protein DnaA [K02313]
mprF (CFBP5473_19995): bifunctional lysylphosphatidylglycerol flippase/synthetase MprF [K14205; EC 2.3.2.3]
CFBP5473_01070: HAMP domain-containing protein [K14980; EC 2.7.13.3]
CFBP5473_01065: response regulator transcription factor [K14981]
CFBP5473_24780: CoA ester lyase [K01644; EC 4.1.3.34]
CFBP5473_01640: CoA ester lyase [K01644; EC 4.1.3.34]
CFBP5473_22560: CoA ester lyase [K01644; EC 4.1.3.34]
CFBP5473_01760: LuxR family transcriptional regulator [K07782]
CFBP5473_00665: Flp family type IVb pilin [K02651]
CFBP5473_17960: Flp family type IVb pilin [K02651]
cpaB (CFBP5473_00675): Flp pilus assembly protein CpaB [K02279]
CFBP5473_00680: type II and III secretion system protein family protein [K02280]
CFBP5473_00690: CtpF protein [K02282]
CFBP5473_00695: CpaF family protein [K02283; EC 7.4.2.8]
CFBP5473_00700: type II secretion system F family protein [K12510]
CFBP5473_00705: type II secretion system F family protein [K12511]
CFBP5473_09675: hypothetical protein [K27080]
CFBP5473_14220: [protein-PII] uridylyltransferase [K00990; EC 2.7.7.59]
CFBP5473_07505: P-II family nitrogen regulator [K04751]
CFBP5473_07860: nitrogen regulation protein NR(II) [K07708; EC 2.7.13.3]
ntrC (CFBP5473_07865): nitrogen regulation protein NR(I) [K07712]
glnA (CFBP5473_07500): type I glutamate--ammonia ligase [K01915; EC 6.3.1.2]
CFBP5473_00140: glutamine synthetase [K01915; EC 6.3.1.2]
CFBP5473_04285: glutamine synthetase [K01915; EC 6.3.1.2]
CFBP5473_12645: glutamine synthetase [K01915; EC 6.3.1.2]
CFBP5473_05290: glutamine synthetase [K01915; EC 6.3.1.2]
CFBP5473_07870: PAS domain-containing sensor histidine kinase [K13598; EC 2.7.13.3]
CFBP5473_07875: sigma-54-dependent Fis family transcriptional regulator [K13599]
CFBP5473_01540: acetyl-CoA C-acetyltransferase [K00626; EC 2.3.1.9]
CFBP5473_13455: acetyl-CoA C-acetyltransferase [K00626; EC 2.3.1.9]
CFBP5473_19620: thiolase domain-containing protein [K00626; EC 2.3.1.9]
CFBP5473_19880: sensor histidine kinase [K10125; EC 2.7.13.3]
CFBP5473_00560: sensor histidine kinase [K10125; EC 2.7.13.3]
CFBP5473_19885: sigma-54-dependent Fis family transcriptional regulator [K10126]
CFBP5473_00565: sigma-54-dependent Fis family transcriptional regulator [K10126]
CFBP5473_19875: dicarboxylate/amino acid:cation symporter [K11103]
rpoN (CFBP5473_14290): RNA polymerase factor sigma-54 [K03092]
CFBP5473_13210: chemotaxis protein [K00575; EC 2.1.1.80]
CFBP5473_17500: protein-glutamate O-methyltransferase CheR [K00575; EC 2.1.1.80]
CFBP5473_14595: protein-glutamate O-methyltransferase CheR [K00575; EC 2.1.1.80]
CFBP5473_08130: chemotaxis protein [K13924; EC 2.1.1.80, 3.1.1.61]
CFBP5473_02860: HAMP domain-containing protein [K03406]
CFBP5473_06870: HAMP domain-containing protein [K03406]
CFBP5473_14630: PAS domain S-box protein [K03406]
CFBP5473_14730: PAS domain S-box protein [K03406]
CFBP5473_14735: HAMP domain-containing protein [K03406]
CFBP5473_22690: HAMP domain-containing protein [K03406]
CFBP5473_10955: HAMP domain-containing protein [K03406]
CFBP5473_22870: methyl-accepting chemotaxis protein [K03406]
CFBP5473_11210: HAMP domain-containing protein [K03406]
CFBP5473_11645: methyl-accepting chemotaxis protein [K03406]
CFBP5473_03845: HAMP domain-containing protein [K03406]
CFBP5473_11985: methyl-accepting chemotaxis protein [K03406]
CFBP5473_12085: HAMP domain-containing protein [K03406]
CFBP5473_12195: methyl-accepting chemotaxis protein [K03406]
CFBP5473_04725: HAMP domain-containing protein [K03406]
CFBP5473_05115: HAMP domain-containing protein [K03406]
CFBP5473_05385: HAMP domain-containing protein [K03406]
CFBP5473_13155: methyl-accepting chemotaxis protein [K03406]
CFBP5473_13230: globin-coupled sensor protein [K03406]
CFBP5473_17475: methyl-accepting chemotaxis protein [K03406]
CFBP5473_17480: methyl-accepting chemotaxis protein [K03406]
CFBP5473_17485: methyl-accepting chemotaxis protein [K03406]
CFBP5473_17490: HAMP domain-containing protein [K03406]
CFBP5473_21425: HAMP domain-containing protein [K03406]
CFBP5473_05900: HAMP domain-containing protein [K03406]
CFBP5473_05915: methyl-accepting chemotaxis protein [K03406]
CFBP5473_17700: methyl-accepting chemotaxis protein [K03406]
CFBP5473_13995: HAMP domain-containing protein [K03406]
CFBP5473_21895: HAMP domain-containing protein [K03406]
CFBP5473_02320: PAS domain S-box protein [K03406]
CFBP5473_02330: PAS domain S-box protein [K03406]
CFBP5473_06480: methyl-accepting chemotaxis protein [K03406]
CFBP5473_10280: globin-coupled sensor protein [K03406]
CFBP5473_18315: methyl-accepting chemotaxis protein [K03406]
CFBP5473_05660: purine-binding chemotaxis protein CheW [K03408]
CFBP5473_17470: chemotaxis protein CheW [K03408]
CFBP5473_17495: chemotaxis protein CheW [K03408]
CFBP5473_10960: purine-binding chemotaxis protein CheW [K03408]
CFBP5473_02325: purine-binding chemotaxis protein CheW [K03408]
CFBP5473_13215: chemotaxis protein CheA [K03407; EC 2.7.13.3]
CFBP5473_17465: chemotaxis protein CheA [K03407; EC 2.7.13.3]
CFBP5473_13200: response regulator [K03413]
CFBP5473_13220: response regulator [K03413]
CFBP5473_17460: response regulator [K03413]
CFBP5473_13205: chemotaxis response regulator protein-glutamate methylesterase [K03412; EC 3.1.1.61, 3.5.1.44]
CFBP5473_17505: chemotaxis response regulator protein-glutamate methylesterase [K03412; EC 3.1.1.61, 3.5.1.44]
CFBP5473_14590: chemotaxis protein CheB [K03412; EC 3.1.1.61, 3.5.1.44]
CFBP5473_00640: GAF domain-containing protein [K11354; EC 2.7.13.3]
CFBP5473_06550: HAMP domain-containing histidine kinase [K07716; EC 2.7.13.3]
CFBP5473_10580: PAS domain-containing sensor histidine kinase [K07716; EC 2.7.13.3]
CFBP5473_09090: PleD family two-component system response regulator [K02488; EC 2.7.7.65]
CFBP5473_10980: PAS domain-containing sensor histidine kinase [K11357; EC 2.7.13.3]
CFBP5473_09095: response regulator [K11443]
CFBP5473_08250: response regulator [K13587; EC 2.7.13.3]
CFBP5473_04185: histidine phosphotransferase [K13588]
CFBP5473_04200: response regulator transcription factor [K13584]
CFBP5473_03085: response regulator [K13589]
CFBP5473_18290: response regulator [K13589]
CFBP5473_17450: response regulator [K13815]
CFBP5473_07010: glutaminase [K01425; EC 3.5.1.2]
CFBP5473_00980: ActS/PrrB/RegB family redox-sensitive histidine kinase [K15011; EC 2.7.13.3]
CFBP5473_00985: ActR/PrrA/RegA family redox response regulator transcription factor [K15012]
petA (CFBP5473_04740): ubiquinol-cytochrome c reductase iron-sulfur subunit [K00411; EC 7.1.1.8]
CFBP5473_04745: cytochrome b [K00412]
CFBP5473_04750: cytochrome c1 [K00413]
CFBP5473_17835: cytochrome c family protein [K08738]
CFBP5473_00475: cytochrome c family protein [K08738]
ccoN (CFBP5473_08365): cytochrome-c oxidase, cbb3-type subunit I [K00404; EC 7.1.1.9]
ccoO (CFBP5473_08360): cytochrome-c oxidase, cbb3-type subunit II [K00405]
CFBP5473_08355: CcoQ/FixQ family Cbb3-type cytochrome c oxidase assembly chaperone [K00407]
ccoP (CFBP5473_08350): cytochrome-c oxidase, cbb3-type subunit III [K00406]
CFBP5473_09390: polysaccharide export protein [K01991]
CFBP5473_22785: polysaccharide export protein [K01991]
CFBP5473_15455: polysaccharide export protein [K01991]
CFBP5473_02010: low molecular weight phosphotyrosine protein phosphatase [K25307; EC 3.1.3.48]
CFBP5473_16985: FecR family protein [K07165]
